A KEGG organism pathway
Organism: Kwoniella pini (Eukaryotes > Fungi > Basidiomycetes > Tremellomycetes)
Genes are placed on KEGG's reference pathway by orthology. The organism may not use every step.

Interactions and regulation (reference wiring, genes placed by orthology):
  I206_101497 activates I206_104815/I206_107330.
  I206_104815/I206_107330 activates I206_101637.
  I206_105585 activates I206_102343.
  I206_101497 activates I206_101637.
  I206_103839 activates I206_101637.

Genes:
  I206_101497 (30174899): (RefSeq) cysteine desulfurase IscS [K04487; EC 2.8.1.7]
  I206_104815 (30170723): (RefSeq) uncharacterized protein [K01011; EC 2.8.1.1, 2.8.1.2]
  I206_107330 (30173495): (RefSeq) uncharacterized protein [K01011; EC 2.8.1.1, 2.8.1.2]
  I206_103839 (30176161): (RefSeq) uncharacterized protein [K12161]
  I206_101637 (30174762): (RefSeq) uncharacterized protein [K11996; EC 2.7.7.80, 2.8.1.11]
  I206_105585 (30171883): (RefSeq) cytoplasmic tRNA 2-thiolation protein 1 [K14168; EC 2.7.7.-]
  I206_102343 (30171059): (RefSeq) uncharacterized protein [K14169]

Name of this pathway: Sulfur relay system - Kwoniella pini
KEGG pathway kpin04122
Class: Genetic Information Processing > Folding, sorting and degradation
